L-histidine biosynthesis in Cytobacillus depressus

Class: Amino-acid biosynthesis. Proteins placed by automatic annotation (unreviewed entries).

Sub-pathway: L-histidine from 5-phospho-alpha-D-ribose 1-diphosphate
Step 1 of 9: ATP phosphoribosyltransferase (EC 2.4.2.17). Genes: hisG (F7731_23360, A0A6L3V4S4)
  1-(5-phospho-beta-D-ribosyl)-ATP + diphosphate = 5-phospho-alpha-D-ribose 1-diphosphate + ATP [RHEA:18473]
Step 3 of 9: phosphoribosyl-AMP cyclohydrolase (EC 3.5.4.19); phosphoribosyl-ATP diphosphatase (EC 3.6.1.31). Genes: hisI (F7731_23330, A0A6L3V0B0)
  1-(5-phospho-beta-D-ribosyl)-5'-AMP + H2O = 1-(5-phospho-beta-D-ribosyl)-5-[(5-phospho-beta-D-ribosylamino)methylideneamino]imidazole-4-carboxamide [RHEA:20049]
  1-(5-phospho-beta-D-ribosyl)-ATP + H2O = 1-(5-phospho-beta-D-ribosyl)-5'-AMP + diphosphate + H(+) [RHEA:22828]
Step 4 of 9: 1-(5-phosphoribosyl)-5-[(5-phosphoribosylamino)methylideneamino]imidazole-4-carboxamide isomerase (EC 5.3.1.16). Genes: hisA (F7731_23340, A0A6L3UXY7)
  1-(5-phospho-beta-D-ribosyl)-5-[(5-phospho-beta-D-ribosylamino)methylideneamino]imidazole-4-carboxamide = 5-[(5-phospho-1-deoxy-D-ribulos-1-ylimino)methylamino]-1-(5-phospho-beta-D-ribosyl)imidazole-4-carboxamide [RHEA:15469]
Step 5 of 9: imidazole glycerol-phosphate synthase (EC 4.3.2.10). Genes: hisF (F7731_23335, A0A6L3UYC8)
  5-[(5-phospho-1-deoxy-D-ribulos-1-ylimino)methylamino]-1-(5-phospho-beta-D-ribosyl)imidazole-4-carboxamide + L-glutamine = D-erythro-1-(imidazol-4-yl)glycerol 3-phosphate + 5-amino-1-(5-phospho-beta-D-ribosyl)imidazole-4-carboxamide + L-glutamate + H(+) [RHEA:24793]
Step 5 of 9: imidazole glycerol-phosphate synthase (EC 4.3.2.10); glutaminase (EC 3.5.1.2). Genes: hisH (F7731_23345, A0A6L3UZX4)
  5-[(5-phospho-1-deoxy-D-ribulos-1-ylimino)methylamino]-1-(5-phospho-beta-D-ribosyl)imidazole-4-carboxamide + L-glutamine = D-erythro-1-(imidazol-4-yl)glycerol 3-phosphate + 5-amino-1-(5-phospho-beta-D-ribosyl)imidazole-4-carboxamide + L-glutamate + H(+) [RHEA:24793]
  L-glutamine + H2O = L-glutamate + NH4(+) [RHEA:15889]
Step 6 of 9: imidazoleglycerol-phosphate dehydratase (EC 4.2.1.19). Genes: hisB (F7731_23350, A0A6L3V0P5)
  D-erythro-1-(imidazol-4-yl)glycerol 3-phosphate = 3-(imidazol-4-yl)-2-oxopropyl phosphate + H2O [RHEA:11040]
Step 7 of 9: histidinol-phosphate transaminase (EC 2.6.1.9). Genes: hisC (F7731_21840, A0A6L3UZE6), hisC (F7731_01775, A0A6L3V9H2)
  L-histidinol phosphate + 2-oxoglutarate = 3-(imidazol-4-yl)-2-oxopropyl phosphate + L-glutamate [RHEA:23744]
Step 8 of 9: histidinol-phosphatase (EC 3.1.3.15). Genes: F7731_25030 (A0A6L3UYV6), hisJ (F7731_04675, A0A6L3VD22)
  L-histidinol phosphate + H2O = L-histidinol + phosphate [RHEA:14465]
Step 9 of 9: histidinol dehydrogenase (EC 1.1.1.23). Genes: hisD (F7731_23355, A0A6L3V3M7)
  L-histidinol + 2 NAD(+) + H2O = L-histidine + 2 NADH + 3 H(+) [RHEA:20641]

Not placed at a step:
Other members. Genes: hisZ (F7731_23365, A0A6L3UYH4)
